A KEGG organism pathway
Organism: Saccharothrix syringae (Prokaryotes > Bacteria > Actinomycetota > Saccharothrix)
Derived from the reference map by orthology, which does not show that the pathway is active here.

Reactions
- Phthalate => cis-4,5-Dihydroxycyclohexa-1(6),2-diene-1,2-dicarboxylate. Phthalate + Oxygen + NADH + H+ <=> cis-4,5-Dihydroxycyclohexa-1(6),2-diene-1,2-dicarboxylate + NAD+ (R03630, EC 1.14.12.7). Catalysed by phthalate 4,5-dioxygenase reductase component: EKG83_13070.
- 3,4-Dihydroxybenzoate => 3-Carboxy-cis,cis-muconate. 3,4-Dihydroxybenzoate + Oxygen <=> 3-Carboxy-cis,cis-muconate (R01631, EC 1.13.11.3). Catalysed by protocatechuate 3,4-dioxygenase, alpha subunit: pcaG (EKG83_20735); protocatechuate 3,4-dioxygenase, beta subunit: pcaH (EKG83_20730).

Compounds on the reference map, across all species
Catechol; 3,4-Dihydroxybenzoate; 3-Hydroxybenzoate; Salicylate; 3-Carboxy-cis,cis-muconate; 3-(2-Hydroxyphenyl)propanoate; Indanone; Phthalate; Dihydrocoumarin; Naphthalene-1,2-diol; 2-Carboxybenzaldehyde; Phenanthrene-3,4-diol; 1-Hydroxy-2-naphthoate; 3,4-Dihydroxyphthalate; 4,5-Dihydroxyphthalate; (+)-cis-3,4-Dihydrophenanthrene-3,4-diol; 4-Carboxy-2-hydroxymuconate semialdehyde; cis-4,5-Dihydroxycyclohexa-1(6),2-diene-1,2-dicarboxylate; (3S,4R)-3,4-Dihydroxycyclohexa-1,5-diene-1,4-dicarboxylate; Terephthalate; 4-Hydroxyphthalate; Fluoren-9-ol; Fluoren-9-one; Benzo[a]pyrene; Fluorene; 3,4-Dihydroxyfluorene; 2-Hydroxy-4-(1-oxo-1,3-dihydro-2H-inden-2-ylidene)-but-2-enoic acid; 2-Formyl-1-indanone; 3-Hydroxy-1-indanone; (+)-(3S,4R)-cis-3,4-Dihydroxy-3,4-dihydrofluorene; 3,4-Dihydroxy-3,4-dihydro-9-fluorenone; 4-Hydroxy-9-fluorenone; 1,2-Dihydroxyfluorene; 2-Hydroxy-4-(2-oxo-1,3-dihydro-2H-inden-1-ylidene)but-2-enoic acid; 1-Formyl-2-indanone; 2-Indanone; 3-Isochromanone; Phenanthrene; 2-Hydroxy-2H-benzo[h]chromene-2-carboxylate; cis-4-(1'-Hydroxynaphth-2'-yl)-2-oxobut-3-enoate; 1-Hydroxy-2-naphthaldehyde; trans-9(S),10(S)-Dihydrodiolphenanthrene; Phenanthrene-9,10-oxide; 9-Hydroxyphenanthrene; Phenanthrene-1,2-oxide; 1-Phenanthrol; 1-Methoxyphenanthrene; Anthracene; Pyrene; 1-Hydroxypyrene; (3Z)-4-(2-Carboxyphenyl)-2-oxobut-3-enoate; Anthracene-cis-1,2-dihydrodiol; 1,2-Anthracenediol; Anthracene-9,10-dihydrodiol; 9,10-Dihydroxyanthracene; Anthraquinone; 1-Methoxy-2-hydroxyanthracene; 3-(2-Carboxyvinyl)naphthalene-2-carboxylic acid; 4-(3-Hydroxy-2-naphthyl)-2-oxobut-3-enoic acid; 6,7-Benzocoumarin; 3-Hydroxy-2-naphthoate; 2,3-Dihydroxynaphthalene; 3-[6-(Carboxymethylene)cyclohexa-2,4-dien-1-ylidene]-2-oxopropanate; 1,2-Dihydrophthalic acid; 1-Hydro-1,1a-dihydroxy-9-fluorenone; 2,3-Dihydroxy-2'-carboxybiphenyl; 2-Hydroxy-6-oxo-6-(2-carboxyphenyl)-hexa-2,4-dienoate; cis-4,5-Dihydroxy-4,5-dihydropyrene; 4,5-Dihydroxypyrene; Pyrene-4,5-dione; Phenanthrene-4,5-dicarboxylate; Phenanthrene-4-carboxylate; Pyrene-4,5-oxide; trans-4,5-Dihydroxy-4,5-dihydropyrene; cis-3,4-Phenanthrenedihydrodiol-4-carboxylate; Pyrene-1,6-dione; Pyrene-1,8-dione; 1-Methoxypyrene; 1,6-Dimethoxypyrene; 1-Hydroxy-6-methoxypyrene; 1-Methoxypyrene-6,7-oxide; 1,6-Dihydroxypyrene; 1,8-Dihydroxypyrene; 1-Hydroxypyrene-6,7-oxide; 1-Hydroxypyrene-7,8-oxide; Pyrene-1,2-oxide; 1-Pyrenylsulfate; Benzo[a]pyrene-cis-4,5-dihydrodiol; cis-4-(7-Hydroxtpyren-8-yl)-2-oxobut-3-enoate; cis-4-(8-Hydroxypyren-7-yl)-2-oxobut-3-enoate; 7,8-Dihydropyrene-8-carboxylate; 7,8-Dihydropyrene-7-carboxylate; Benzo[a]pyrene-cis-7,8-dihydrodiol; Benzo[a]pyrene-cis-9,10-dihydrodiol; 4,5-Chrysenedicarboxylate; 9,10-Dihydroxybenzo[a]pyrene; 4,5-Dihydroxybenzo[a]pyrene; 11,12-Dihydroxybenzo[a]pyrene; 10-Oxabenzo[def]chrysen-9-one; 5-Chrysenecarboxylate; 4-Chrysenecarboxylate; Benzo[a]pyrene-cis-11,12-dihydrodiol; Benzo[a]pyrene-trans-11,12-dihydrodiol; Benzo[a]pyrene-11,12-epoxide; Phthalate 3,4-cis-dihydrodiol; 4-(2-Hydroxyethoxycarbonyl)benzoate; Poly(ethylene terephthalate)

This pathway is Polycyclic aromatic hydrocarbon degradation - Saccharothrix syringae.
KEGG pathway ssyi00624
Class: Metabolism > Xenobiotics biodegradation and metabolism

Related pathways
- Benzoate degradation; Naphthalene degradation
